Pathway: Fluorobenzoate degradation - Escherichia fergusonii
KEGG pathway efe00364
Organism: Escherichia fergusonii (Prokaryotes > Bacteria > Enterobacteria > Escherichia)
Genes are placed on KEGG's reference pathway by orthology. The organism may not use every step.
Class: Metabolism > Xenobiotics biodegradation and metabolism

[Reactions]
- 2-Fluorobenzoate => 2-Fluorocyclohexadiene-cis,cis-1,2-diol-1-carboxylate. 2-Fluorobenzoate + NADH + H+ + Oxygen <=> 2-Fluorocyclohexadiene-cis,cis-1,2-diol-1-carboxylate + NAD+ (R08100, EC 1.14.12.10). Catalysed by benzoate/toluate 1,2-dioxygenase subunit alpha: benA (EFER_1482); benzoate/toluate 1,2-dioxygenase subunit beta: benB (EFER_1483); benzoate/toluate 1,2-dioxygenase reductase component: benC (EFER_1484).
- 2-Fluorobenzoate => 6-Fluorocyclohexadiene-cis,cis-1,2-diol-1-carboxylate. 2-Fluorobenzoate + NADH + H+ + Oxygen <=> 6-Fluorocyclohexadiene-cis,cis-1,2-diol-1-carboxylate + NAD+ (R08101, EC 1.14.12.10). Catalysed by benzoate/toluate 1,2-dioxygenase subunit alpha: benA; benzoate/toluate 1,2-dioxygenase subunit beta: benB; benzoate/toluate 1,2-dioxygenase reductase component: benC.
- 3-Fluorocatechol => 2-Fluoro-cis,cis-muconate. 3-Fluorocatechol + Oxygen <=> 2-Fluoro-cis,cis-muconate (R08114, EC 1.13.11.1). Catalysed by catechol 1,2-dioxygenase: catA (EFER_1481).
- 5-Fluoromuconolactone => 2-Maleylacetate. 5-Fluoromuconolactone + H2O <=> 2-Maleylacetate + Hydrofluoric acid (R08120, EC 3.1.1.45). Catalysed by carboxymethylenebutenolidase: EFER_2942, ysgA (EFER_3656).
- 4-Fluorocatechol => 3-Fluoro-cis,cis-muconate. 4-Fluorocatechol + Oxygen <=> 3-Fluoro-cis,cis-muconate (R08115, EC 1.13.11.1). Catalysed by catechol 1,2-dioxygenase: catA.
- 3-Fluoro-cis,cis-muconate <=> 4-Fluoromuconolactone (R08116, EC 5.5.1.1). Catalysed by muconate cycloisomerase: catB (EFER_1479).
- 4-Fluoromuconolactone => 2-Maleylacetate. 4-Fluoromuconolactone + H2O <=> 2-Maleylacetate + Hydrofluoric acid (R08121, EC 3.1.1.45). Catalysed by carboxymethylenebutenolidase: EFER_2942, ysgA.
- 3-Fluorobenzoate => 3-Fluorocyclohexadiene-cis,cis-1,2-diol-1-carboxylate. 3-Fluorobenzoate + NADH + Oxygen + H+ <=> 3-Fluorocyclohexadiene-cis,cis-1,2-diol-1-carboxylate + NAD+ (R08108, EC 1.14.12.10). Catalysed by benzoate/toluate 1,2-dioxygenase subunit alpha: benA; benzoate/toluate 1,2-dioxygenase subunit beta: benB; benzoate/toluate 1,2-dioxygenase reductase component: benC.
- 3-Fluorocyclohexadiene-cis,cis-1,2-diol-1-carboxylate => 3-Fluorocatechol. 3-Fluorocyclohexadiene-cis,cis-1,2-diol-1-carboxylate + NAD+ <=> 3-Fluorocatechol + NADH + CO2 + H+ (R08111, EC 1.3.1.25). Catalysed by dihydroxycyclohexadiene carboxylate dehydrogenase: benD (EFER_1485).
- 3-Fluorobenzoate => 5-Fluorocyclohexadiene-cis,cis-1,2-diol-1-carboxylate. 3-Fluorobenzoate + NADH + H+ + Oxygen <=> 5-Fluorocyclohexadiene-cis,cis-1,2-diol-1-carboxylate + NAD+ (R08109, EC 1.14.12.10). Catalysed by benzoate/toluate 1,2-dioxygenase subunit alpha: benA; benzoate/toluate 1,2-dioxygenase subunit beta: benB; benzoate/toluate 1,2-dioxygenase reductase component: benC.
- 5-Fluorocyclohexadiene-cis,cis-1,2-diol-1-carboxylate => 4-Fluorocatechol. 5-Fluorocyclohexadiene-cis,cis-1,2-diol-1-carboxylate + NAD+ <=> 4-Fluorocatechol + NADH + CO2 + H+ (R08112, EC 1.3.1.25). Catalysed by dihydroxycyclohexadiene carboxylate dehydrogenase: benD.
- 4-Fluorobenzoate => 4-Fluorocyclohexadiene-cis,cis-1,2-diol-1-carboxylate. 4-Fluorobenzoate + NADH + H+ + Oxygen <=> 4-Fluorocyclohexadiene-cis,cis-1,2-diol-1-carboxylate + NAD+ (R08110, EC 1.14.12.10). Catalysed by benzoate/toluate 1,2-dioxygenase subunit alpha: benA; benzoate/toluate 1,2-dioxygenase subunit beta: benB; benzoate/toluate 1,2-dioxygenase reductase component: benC.
- 4-Fluorocyclohexadiene-cis,cis-1,2-diol-1-carboxylate => 4-Fluorocatechol. 4-Fluorocyclohexadiene-cis,cis-1,2-diol-1-carboxylate + NAD+ <=> 4-Fluorocatechol + NADH + CO2 + H+ (R08113, EC 1.3.1.25). Catalysed by dihydroxycyclohexadiene carboxylate dehydrogenase: benD.
